Tetrahydrofolate biosynthesis in Parageobacillus galactosidasius

Class: Cofactor biosynthesis. Proteins placed by automatic annotation (unreviewed entries).

Sub-pathway: 2-amino-4-hydroxy-6-hydroxymethyl-7,8-dihydropteridine diphosphate from 7,8-dihydroneopterin triphosphate
Step 3 of 4: dihydroneopterin aldolase (EC 4.1.2.25). Genes: B9L23_00285 (A0A226QLR1)
  7,8-dihydroneopterin = 6-hydroxymethyl-7,8-dihydropterin + glycolaldehyde [RHEA:10540]
Step 4 of 4: 2-amino-4-hydroxy-6-hydroxymethyldihydropteridine diphosphokinase (EC 2.7.6.3). Genes: B9L23_00290 (A0A226QP38)
  6-hydroxymethyl-7,8-dihydropterin + ATP = (7,8-dihydropterin-6-yl)methyl diphosphate + AMP + H(+) [RHEA:11412]

Sub-pathway: 7,8-dihydrofolate from 2-amino-4-hydroxy-6-hydroxymethyl-7,8-dihydropteridine diphosphate and 4-aminobenzoate
Step 1 of 2: dihydropteroate synthase (EC 2.5.1.15). Genes: B9L23_00280 (A0A226QTK6)
  (7,8-dihydropterin-6-yl)methyl diphosphate + 4-aminobenzoate = 7,8-dihydropteroate + diphosphate [RHEA:19949]

Sub-pathway: 5,6,7,8-tetrahydrofolate from 7,8-dihydrofolate
Step 1 of 1: dihydrofolate reductase (EC 1.5.1.3). Genes: B9L23_10175 (A0A226QJU4)
  (6S)-5,6,7,8-tetrahydrofolate + NADP(+) = 7,8-dihydrofolate + NADPH + H(+) [RHEA:15009]
